Organism: Avicennia marina
Source: MapMan bin assignment (PLAZA 5.0)

Factor (1):
MSTRG.7893

Subgroup 2 (3):
MSTRG.8204, MSTRG.130, MSTRG.332

Subgroup 3 (3):
MSTRG.13242, MSTRG.21462, MSTRG.18351

Subgroup 4 (2):
MSTRG.27767, MSTRG.24388

Subgroup 5 (1):
MSTRG.21954

MapMan bin: RNA processing > pre-mRNA splicing > U2-type-intron-specific major spliceosome > U1 small nuclear ribonucleoprotein particle (snRNP) > accessory protein activities
Identifier: 16.2.1.1.5
Parent bin: RNA processing > pre-mRNA splicing > U2-type-intron-specific major spliceosome > U1 small nuclear ribonucleoprotein particle (snRNP)
Child terms with annotated genes: RNA processing > pre-mRNA splicing > U2-type-intron-specific major spliceosome > U1 small nuclear ribonucleoprotein particle (snRNP) > accessory protein activities > pre-mRNA splicing factor (RBM25) (1); RNA processing > pre-mRNA splicing > U2-type-intron-specific major spliceosome > U1 small nuclear ribonucleoprotein particle (snRNP) > accessory protein activities > pre-mRNA-processing protein (LUC7) (3); RNA processing > pre-mRNA splicing > U2-type-intron-specific major spliceosome > U1 small nuclear ribonucleoprotein particle (snRNP) > accessory protein activities > pre-mRNA-processing protein (PRP39) (3); RNA processing > pre-mRNA splicing > U2-type-intron-specific major spliceosome > U1 small nuclear ribonucleoprotein particle (snRNP) > accessory protein activities > pre-mRNA-processing protein (PRP40A/B) (2); RNA processing > pre-mRNA splicing > U2-type-intron-specific major spliceosome > U1 small nuclear ribonucleoprotein particle (snRNP) > accessory protein activities > pre-mRNA-processing protein (PRP40C) (1)
